A KEGG organism pathway
Organism: Mycobacterium burgundiense (Prokaryotes > Bacteria > Actinomycetota > Mycolicibacterium)
Derived from the reference map by orthology, which does not show that the pathway is active here.
Only part of this genome's gene assignments is listed here.

## Reaction sequence 1
1. L-Aspartate => Iminoaspartate. L-Aspartate + Oxygen <=> Iminoaspartate + Hydrogen peroxide (R00481, EC 1.4.3.16). Catalysed by L-aspartate oxidase: MU0053_002626.
2. Iminoaspartate => Quinolinate. Quinolinate + 2 H2O + Orthophosphate <=> Iminoaspartate + Glycerone phosphate (R04292, EC 2.5.1.72). Catalysed by quinolinate synthase: nadA (MU0053_002627).
3. Quinolinate => Nicotinate D-ribonucleotide. Nicotinate D-ribonucleotide + Diphosphate + CO2 <=> Quinolinate + 5-Phospho-alpha-D-ribose 1-diphosphate (R03348, EC 2.4.2.19). Catalysed by nicotinate-nucleotide pyrophosphorylase (carboxylating): nadC (MU0053_002625).
4. Nicotinate D-ribonucleotide <=> Deamino-NAD+. ATP + Nicotinate D-ribonucleotide <=> Diphosphate + Deamino-NAD+ (R03005, EC 2.7.7.18). Catalysed by nicotinate-nucleotide adenylyltransferase: nadD (MU0053_001722).
5. Deamino-NAD+ => NAD+. ATP + Deamino-NAD+ + L-Glutamine + H2O <=> AMP + Diphosphate + NAD+ + L-Glutamate (R00257, EC 6.3.5.1). Catalysed by NAD+ synthase (glutamine-hydrolysing): MU0053_001648.

## Further reactions
2,6-Dihydroxypyridine => 2,3,6-Trihydroxypyridine. 2,6-Dihydroxypyridine + Oxygen + NADH + H+ <=> 2,3,6-Trihydroxypyridine + NAD+ + H2O (R04130, EC 1.14.13.10). Catalysed by 2,6-dihydroxypyridine 3-monooxygenase: MU0053_004333.
Succinate semialdehyde => Succinate. Succinate semialdehyde + NAD+ + H2O <=> Succinate + NADH + H+ (R00713, EC 1.2.1.16). Catalysed by succinate-semialdehyde dehydrogenase / glutarate-semialdehyde dehydrogenase: MU0053_000676, MU0053_000805, MU0053_002881.
Succinate semialdehyde => Succinate. Succinate semialdehyde + NADP+ + H2O <=> Succinate + NADPH + H+ (R00714, EC 1.2.1.16, 1.2.1.79). Catalysed by succinate-semialdehyde dehydrogenase / glutarate-semialdehyde dehydrogenase: MU0053_000676, MU0053_000805, MU0053_002881.
Nicotinate D-ribonucleotide <=> Nicotinate. Nicotinate D-ribonucleotide + Diphosphate + ADP + Orthophosphate <=> Nicotinate + 5-Phospho-alpha-D-ribose 1-diphosphate + ATP + H2O + H+ (R01724, EC 6.3.4.21). Catalysed by nicotinate phosphoribosyltransferase: MU0053_001394.
Nicotinate D-ribonucleotide => Nicotinate D-ribonucleoside. Nicotinate D-ribonucleotide + H2O <=> Nicotinate D-ribonucleoside + Orthophosphate (R03346, EC 3.1.3.5). Catalysed by 5'-nucleotidase: MU0053_004487; 5'/3'-nucleotidase: MU0053_005023.
Nicotinate D-ribonucleoside <=> Nicotinate. Nicotinate D-ribonucleoside + Orthophosphate <=> Nicotinate + alpha-D-Ribose 1-phosphate + H+ (R02295, EC 2.4.2.1). Catalysed by purine-nucleoside phosphorylase: MU0053_003627.
Deamino-NAD+ => Nicotinate D-ribonucleotide. Deamino-NAD+ + H2O <=> AMP + Nicotinate D-ribonucleotide (R03004, EC 3.6.1.22, 3.6.1.9). Catalysed by NAD+ diphosphatase: nudC (MU0053_003494); nucleoside triphosphate diphosphatase: MU0053_000897.
Nicotinamide => Nicotinate. Nicotinamide + H2O <=> Nicotinate + Ammonia (R01268, EC 3.5.1.19). Catalysed by nicotinamidase/pyrazinamidase: pncA (MU0053_002547).
NAD+ => Nicotinamide D-ribonucleotide. NAD+ + H2O <=> AMP + Nicotinamide D-ribonucleotide (R00103, EC 3.6.1.22, 3.6.1.9). Catalysed by NAD+ diphosphatase: nudC; nucleoside triphosphate diphosphatase: MU0053_000897.
Nicotinamide D-ribonucleotide <=> NAD+. ATP + Nicotinamide D-ribonucleotide <=> Diphosphate + NAD+ (R00137, EC 2.7.7.18). Catalysed by nicotinate-nucleotide adenylyltransferase: nadD.
NAD+ => NADP+. ATP + NAD+ <=> ADP + NADP+ (R00104, EC 2.7.1.23). Catalysed by NAD+ kinase: MU0053_002240.
NAD+ => Nicotinamide. NAD+ + Histone N6-acetyl-L-lysine + H2O <=> Nicotinamide + Histone-L-lysine + O-Acetyl-ADP-ribose + H+ (R10633, EC 2.3.1.286). Catalysed by NAD-dependent protein deacetylase/lipoamidase: MU0053_001079.
NAD+ => Nicotinamide. NAD+ + Protein N6-acetyl-L-lysine + H2O <=> Nicotinamide + Protein lysine + O-Acetyl-ADP-ribose + H+ (R10634, EC 2.3.1.286). Catalysed by NAD-dependent protein deacetylase/lipoamidase: MU0053_001079.
NAD+ <=> NADP+. NADPH + NAD+ + H+ <=> NADP+ + NADH + H+ (R13176, EC 7.1.1.1). Catalysed by proton-translocating NAD(P)+ transhydrogenase subunit alpha: MU0053_004489, MU0053_004977, MU0053_004978; proton-translocating NAD(P)+ transhydrogenase subunit beta: pntB (MU0053_004490), MU0053_004976.
Nicotinamide D-ribonucleotide => Nicotinamide-beta-riboside. Nicotinamide D-ribonucleotide + H2O <=> Nicotinamide-beta-riboside + Orthophosphate (R02323, EC 3.1.3.5). Catalysed by 5'-nucleotidase: MU0053_004487; 5'/3'-nucleotidase: MU0053_005023.
Nicotinamide-beta-riboside <=> Nicotinamide. Nicotinamide-beta-riboside + Orthophosphate <=> Nicotinamide + alpha-D-Ribose 1-phosphate (R02294, EC 2.4.2.1). Catalysed by purine-nucleoside phosphorylase: MU0053_003627.

The pathway described above: Nicotinate and nicotinamide metabolism - Mycobacterium burgundiense
KEGG pathway mbug00760
Class: Metabolism > Metabolism of cofactors and vitamins

## Modules complete in this genome
NAD biosynthesis, aspartate => quinolinate => NAD (M00115)
